Clusters of the STRING functional association network
Organism: Erythranthe guttata
Each line gives the genes, then the name.

A0A022PPG2, A0A022PV52, A0A022PY71, A0A022PZN4, A0A022Q0U0, A0A022QCU6, A0A022QYZ0, A0A022QZP4, A0A022R0I4, A0A022RAL9, A0A022RAQ5, A0A022RDY7, A0A022REZ5, A0A022RFJ5, A0A022RHI0, A0A022RPM1, A0A022RPV1, A0A022S3V0 -> mRNA methylation, and Alpha-ketoglutarate-dependent dioxygenase AlkB-like superfamily
A0A022PV52, A0A022PZN4, A0A022Q0U0, A0A022QCU6, A0A022QYZ0, A0A022R0I4, A0A022RDY7, A0A022RFJ5, A0A022RHI0, A0A022RPV1, A0A022S3V0 -> mRNA methylation, and rRNA (adenine-N6-)-methyltransferase activity
A0A022PV52, A0A022PZN4, A0A022Q0U0, A0A022RFJ5, A0A022RHI0, A0A022RPV1 -> mRNA methylation
A0A022PY71, A0A022QZP4, A0A022RAL9, A0A022RAQ5, A0A022REZ5, A0A022RPM1 -> 2OG-Fe(II) oxygenase superfamily, and Afadin/alpha-actinin-binding
A0A022Q3B9, A0A022QZF1, A0A022RGH3, A0A022RLB5, A0A022RT84 -> BZW1/2, W2 domain, and Drug-mediated inhibition of CDK4/CDK6 activity
A0A022QHD8, A0A022QJU0, A0A022QNS3, A0A022QVJ1, A0A022QWX9 -> MEI2-like, RNA recognition motif 3, and Transcription activator GLK1/2-like
A0A022Q8D8, A0A022QEK8, A0A022QKY2, A0A022S176, A0A022S3Y0 -> Sulfotransferase domain
A0A022PT28, A0A022PU92, A0A022PUG9, A0A022PVD4, A0A022Q2G0, A0A022Q2G8, A0A022Q5T4, A0A022Q6I9, A0A022QC03, A0A022QJ79, A0A022QQ08, A0A022QRR2, A0A022QRR8, A0A022QTR1, A0A022QVF7, A0A022QVG0, A0A022QWQ4, A0A022QXS4, A0A022QXS7, A0A022QYP0, A0A022QYQ4, A0A022QZ09, A0A022QZ51, A0A022QZE2, A0A022QZL9, A0A022R1B5, A0A022R1K0, A0A022R1K3, A0A022R3Q2, A0A022R740, A0A022RC88, A0A022RCK6, A0A022RFF3, A0A022RHI9, A0A022RHY9, A0A022RIJ9, A0A022RIZ1, A0A022RJX7, A0A022RLJ4, A0A022RMR4, A0A022RNS9, A0A022RTV1, A0A022S2B5, A0A022S361 -> Methyltransferase type 11, and Metabolism of amine-derived hormones
A0A022PT28, A0A022PU92, A0A022PUG9, A0A022PVD4, A0A022Q2G8, A0A022Q5T4, A0A022QC03, A0A022QJ79, A0A022QQ08, A0A022QRR2, A0A022QRR8, A0A022QTR1, A0A022QVF7, A0A022QVG0, A0A022QWQ4, A0A022QXS4, A0A022QXS7, A0A022QYP0, A0A022QYQ4, A0A022QZ09, A0A022QZ51, A0A022QZE2, A0A022QZL9, A0A022R1B5, A0A022R1K0, A0A022R3Q2, A0A022RC88, A0A022RCK6, A0A022RHI9, A0A022RHY9, A0A022RIJ9, A0A022RIZ1, A0A022RJX7, A0A022RLJ4, A0A022RMR4, A0A022RNS9, A0A022RTV1, A0A022S2B5, A0A022S361 -> Methyltransferase type 11, and Metabolism of amine-derived hormones
A0A022PT28, A0A022PU92, A0A022PUG9, A0A022PVD4, A0A022Q2G8, A0A022Q5T4, A0A022QJ79, A0A022QQ08, A0A022QRR2, A0A022QRR8, A0A022QTR1, A0A022QVF7, A0A022QVG0, A0A022QXS4, A0A022QXS7, A0A022QYP0, A0A022QYQ4, A0A022QZ51, A0A022QZE2, A0A022QZL9, A0A022R1B5, A0A022R1K0, A0A022R3Q2, A0A022RC88, A0A022RCK6, A0A022RIZ1, A0A022RJX7, A0A022RMR4, A0A022RNS9, A0A022S2B5, A0A022S361 -> Metabolism of amine-derived hormones, and Methyltransferase type 11
A0A022PT28, A0A022PU92, A0A022Q2G8, A0A022Q5T4, A0A022QJ79, A0A022QQ08, A0A022QRR2, A0A022QRR8, A0A022QYQ4, A0A022QZ51, A0A022QZL9, A0A022R1B5, A0A022R3Q2, A0A022RC88, A0A022RCK6, A0A022RIZ1, A0A022RJX7, A0A022RNS9, A0A022S2B5 -> Mixed, incl. Metabolism of amine-derived hormones, and Methyltransferase type 12
A0A022PU92, A0A022Q2G8, A0A022QJ79, A0A022QYQ4, A0A022QZ51, A0A022QZL9, A0A022R1B5, A0A022R3Q2, A0A022RC88, A0A022RCK6, A0A022RIZ1, A0A022RJX7, A0A022RNS9, A0A022S2B5 -> Metabolism of amine-derived hormones, and Methyltransferase type 12
A0A022QZL9, A0A022R1B5, A0A022RC88, A0A022RIZ1, A0A022RJX7 -> Maf-like protein, and O-methyltransferase domain
A0A022Q2G8, A0A022QJ79, A0A022QYQ4, A0A022R3Q2, A0A022S2B5 -> Methyltransferase type 12, and tRNA N2-guanine methylation
A0A022PT28, A0A022Q5T4, A0A022QQ08, A0A022QRR2, A0A022QRR8 -> Dimerisation domain, and Abscission
A0A022PUG9, A0A022PVD4, A0A022QVF7, A0A022QXS4, A0A022QXS7, A0A022QYP0, A0A022QZE2, A0A022R1K0, A0A022RMR4, A0A022S361 -> Methyltransferase type 11
A0A022PUG9, A0A022QVF7, A0A022QYP0, A0A022RMR4, A0A022S361 -> Methyltransferase domain, and Methyltransferase domain
A0A022QC03, A0A022QWQ4, A0A022QZ09, A0A022RHI9, A0A022RHY9 -> Methyltransferase domain, and Methyltransferase type 11
A0A022PQ93, A0A022PQV7, A0A022PRU3, A0A022PSK4, A0A022PT72, A0A022PTW6, A0A022PUI8, A0A022PV73, A0A022PW14, A0A022PW72, A0A022PXR0, A0A022PYM8, A0A022PYN3, A0A022Q389, A0A022Q3P3, A0A022Q7G8, A0A022Q853, A0A022QCH4, A0A022QDY5, A0A022QG05, A0A022QH48, A0A022QHG0, A0A022QIE7, A0A022QKD0, A0A022QLA3, A0A022QMF0, A0A022QS89, A0A022QSA1, A0A022QW92, A0A022QX87, A0A022QYF3, A0A022QZF7, A0A022R2Q9, A0A022R2R4, A0A022R9G6, A0A022RAZ7, A0A022RBE4, A0A022RC77, A0A022RD54, A0A022RDY5, A0A022REF6, A0A022RFB7, A0A022RFJ8, A0A022RFP5, A0A022RI55, A0A022RLU9, A0A022RM81, A0A022RND6, A0A022RP79, A0A022RRJ9, A0A022RS73, A0A022RWU0 -> UDP-glycosyltransferase family, conserved site, and Sesquiterpenoid catabolic process
A0A022PTW6, A0A022PXR0, A0A022Q389, A0A022Q7G8, A0A022QG05, A0A022QHG0, A0A022QIE7, A0A022QKD0, A0A022QLA3, A0A022QMF0, A0A022QS89, A0A022QW92, A0A022QYF3, A0A022QZF7, A0A022R2Q9, A0A022R2R4, A0A022RAZ7, A0A022RBE4, A0A022RC77, A0A022RD54, A0A022RDY5, A0A022REF6, A0A022RFJ8, A0A022RFP5, A0A022RI55, A0A022RLU9, A0A022RM81, A0A022RND6, A0A022RP79, A0A022RRJ9, A0A022RS73, A0A022RWU0 -> Mixed, incl. Abscisic acid glucosyltransferase activity, and Sesquiterpenoid catabolic process
A0A022PTW6, A0A022QG05, A0A022QMF0, A0A022R2Q9, A0A022R2R4, A0A022RAZ7, A0A022RBE4, A0A022RC77, A0A022RD54, A0A022RDY5, A0A022REF6, A0A022RFJ8, A0A022RFP5, A0A022RI55, A0A022RM81, A0A022RND6, A0A022RP79, A0A022RRJ9 -> Sesquiterpenoid catabolic process, and UDP-glycosyltransferase family, conserved site
A0A022QG05, A0A022QMF0, A0A022RAZ7, A0A022RBE4, A0A022RC77, A0A022RD54, A0A022RDY5, A0A022RFJ8, A0A022RFP5, A0A022RM81, A0A022RND6, A0A022RRJ9 -> (+)-Abscisic acid 8-hydroxylase activity, and UDP-glycosyltransferase family, conserved site
A0A022QG05, A0A022QMF0, A0A022RAZ7, A0A022RD54, A0A022RFJ8, A0A022RFP5, A0A022RM81 -> (+)-Abscisic acid 8-hydroxylase activity, and Zeatin biosynthesis
A0A022PXR0, A0A022Q389, A0A022Q7G8, A0A022QIE7, A0A022QLA3, A0A022QS89, A0A022QYF3, A0A022QZF7, A0A022RLU9, A0A022RS73 -> Abscisic acid glucosyltransferase activity, and Anthocyanin-containing compound biosynthetic process
A0A022PXR0, A0A022Q7G8, A0A022QIE7, A0A022QZF7, A0A022RLU9 -> Abscisic acid glucosyltransferase activity, and Anthocyanin-containing compound biosynthetic process
A0A022PQV7, A0A022PRU3, A0A022PSK4, A0A022PT72, A0A022PUI8, A0A022PW14, A0A022PW72, A0A022PYM8, A0A022PYN3, A0A022Q3P3, A0A022Q853, A0A022QCH4, A0A022QDY5, A0A022QH48, A0A022QSA1, A0A022QX87, A0A022R9G6, A0A022RFB7 -> Xenobiotic metabolic process, and Quercetin 7-O-glucosyltransferase activity
A0A022PQV7, A0A022PT72, A0A022PUI8, A0A022PW14, A0A022PW72, A0A022PYM8, A0A022Q3P3, A0A022Q853, A0A022QDY5, A0A022QH48, A0A022QSA1, A0A022RFB7 -> Xenobiotic metabolic process, and Quercetin 7-O-glucosyltransferase activity
A0A022PQV7, A0A022PT72, A0A022PYM8, A0A022Q853, A0A022QSA1 -> Mixed, incl. Xenobiotic metabolic process, and Regulation of cytokinin-activated signaling pathway
A0A022PW56, A0A022Q097, A0A022QM78, A0A022RC40, A0A022RVD9 -> X-domain of DnaJ-containing, and DnaJ domain
A0A022PPJ0, A0A022PQU2, A0A022PQV2, A0A022PS29, A0A022PSE4, A0A022PSF5, A0A022PT34, A0A022PVQ1, A0A022PW06, A0A022PZ18, A0A022PZD9, A0A022Q405, A0A022Q882, A0A022QEC9, A0A022QT85, A0A022QUL1, A0A022QYR6, A0A022R8R0, A0A022RB33, A0A022RH72, A0A022RHD2, A0A022RHU5, A0A022RN32, A0A022RQ12, A0A022RTQ8, A0A022RTT5, A0A022RUH0, A0A022RV77, A0A022RY36, A0A022RYZ0, A0A022RZT3, A0A022S0Y3, A0A022S2S0 -> UDP-glucuronosyl/UDP-glucosyltransferase
A0A022PPJ0, A0A022PQU2, A0A022PS29, A0A022PSE4, A0A022PT34, A0A022PVQ1, A0A022PW06, A0A022PZ18, A0A022Q405, A0A022Q882, A0A022QEC9, A0A022QT85, A0A022QUL1, A0A022QYR6, A0A022R8R0, A0A022RB33, A0A022RHD2, A0A022RHU5, A0A022RN32, A0A022RQ12, A0A022RTQ8, A0A022RTT5, A0A022RUH0, A0A022RV77, A0A022RYZ0, A0A022RZT3, A0A022S0Y3 -> UDP-glucuronosyl/UDP-glucosyltransferase
A0A022PPJ0, A0A022PS29, A0A022PSE4, A0A022PT34, A0A022PVQ1, A0A022PW06, A0A022PZ18, A0A022Q405, A0A022Q882, A0A022QEC9, A0A022QUL1, A0A022QYR6, A0A022R8R0, A0A022RB33, A0A022RHU5, A0A022RQ12, A0A022RTT5, A0A022RV77, A0A022RZT3, A0A022S0Y3 -> UDP-glucuronosyl/UDP-glucosyltransferase
A0A022PT34, A0A022PVQ1, A0A022PW06, A0A022PZ18, A0A022Q405, A0A022QEC9, A0A022QUL1, A0A022QYR6, A0A022RB33, A0A022RHU5, A0A022RTT5, A0A022RZT3, A0A022S0Y3 -> UDP-glucoronosyl and UDP-glucosyl transferase
A0A022PVQ1, A0A022Q405, A0A022RB33, A0A022RHU5, A0A022S0Y3 -> UDP-glucoronosyl and UDP-glucosyl transferase
A0A022PT34, A0A022PW06, A0A022QEC9, A0A022QYR6, A0A022RTT5, A0A022RZT3 -> Regulation of cytokinin-activated signaling pathway, and UDP-glucoronosyl and UDP-glucosyl transferase
A0A022PPJ0, A0A022PS29, A0A022PSE4, A0A022Q882, A0A022R8R0, A0A022RQ12, A0A022RV77 -> Mixed, incl. Glucosinolate biosynthesis, and Glycosyltransferase family 28 C-terminal domain
A0A022PQK6, A0A022PS09, A0A022R8J8, A0A022RGJ9, A0A022RUP9, A0A022RYD6 -> Quercetin 7-O-glucosyltransferase activity, and Cyanoamino acid metabolism
A0A022PNH4, A0A022PWL1, A0A022PY66, A0A022QAI4, A0A022RA65, A0A022RWM7 -> Endoribonuclease XendoU, and Regulation of cytokinin-activated signaling pathway
A0A022PQI8, A0A022PTB3, A0A022PUQ3, A0A022Q0S3, A0A022QG07, A0A022R393, A0A022R8Z6, A0A022RA08, A0A022RAS8, A0A022RCC0, A0A022RJ28, A0A022RS76, A0A022RXE7, A0A022S275, A0A022S353 -> Mixed, incl. Soladodine glucosyltransferase activity, and Long-chain-alcohol oxidase
A0A022PTB3, A0A022QG07, A0A022R8Z6, A0A022RCC0, A0A022S275 -> Soladodine glucosyltransferase activity, and Long-chain-alcohol oxidase
